D-ribose degradation in Saccharopolyspora flava

Class: Carbohydrate metabolism. Proteins placed by automatic annotation (unreviewed entries).

Sub-pathway: D-ribose 5-phosphate from beta-D-ribopyranose
Step 2 of 2: ribokinase (EC 2.7.1.15). Genes: rbsK (SAMN05660874_01372, A0A1I6QE33)
  D-ribose + ATP = D-ribose 5-phosphate + ADP + H(+) [RHEA:13697]
